Organism: Panicum virgatum
Source: SwitchgrassCyc enzyme list, placed on PMN pathways by enzyme name (computationally predicted pathway/genome database)

Steps:
1. oleoyl-CoA + H2O => H+ + oleate + coenzyme A (EC 3.1.2.2)
   no enzyme is linked to this step in the database
2. oleate + dioxygen + a reduced [NADPH-hemoprotein reductase] => 18-hydroxyoleate + an oxidized [NADPH-hemoprotein reductase] + H2O (EC 1.14.14.80)
   enzyme: oleate 18-hydroxylase, encoded by Pavir.6NG000701, Pavir.6NG002500, Pavir.9KG606300, Pavir.9NG721000
3. 18-hydroxyoleate + NADP+ => 18-oxo-oleate + NADPH + H+ (EC 1.1.1)
   enzyme: 18-hydroxyoleate dehydrogenase, encoded by Pavir.7KG293500, Pavir.6NG202309, Pavir.1NG421800, Pavir.2KG326700, Pavir.6KG193000, Pavir.9KG363100, Pavir.1KG447400, Pavir.7NG297100, Pavir.2NG306700, Pavir.9NG496600, Pavir.9NG779777
4. 18-oxo-oleate + NADP+ + H2O => α,ω-9Z-octadecenedioate + NADPH + 2 H+ (EC 1.2.1)
   no enzyme is linked to this step in the database
5. a hydroperoxy-fatty-acyl-[lipid] + oleate => 9,10-epoxystearate + a hydroxy-fatty-acyl-[lipid] (EC 1.11.2.3)
   no enzyme is linked to this step in the database
   follows step 1
6. 9,10-epoxystearate + dioxygen + a reduced [NADPH-hemoprotein reductase] => 9,10-epoxy-18-hydroxystearate + H2O + an oxidized [NADPH-hemoprotein reductase] (EC 1.14.14.80)
   no enzyme is linked to this step in the database
7. a hydroperoxy-fatty-acyl-[lipid] + 18-hydroxyoleate => 9,10-epoxy-18-hydroxystearate + a hydroxy-fatty-acyl-[lipid] (EC 1.11.2.3)
   no enzyme is linked to this step in the database
   follows step 2
8. 9,10-epoxy-18-hydroxystearate + H2O => 9,10,18-trihydroxystearate (EC 3.3.2)
   no enzyme is linked to this step in the database
   follows step 6
9. 9,10-epoxystearate + H2O => (9R,10S)-dihydroxystearate (EC 3.3.2)
   no enzyme is linked to this step in the database
   follows step 5
10. (9R,10S)-dihydroxystearate + dioxygen + a reduced [NADPH-hemoprotein reductase] => 9,10,18-trihydroxystearate + H2O + an oxidized [NADPH-hemoprotein reductase] (EC 1.14.14.80)
   no enzyme is linked to this step in the database
11. palmitoyl-CoA + H2O => H+ + palmitate + coenzyme A (EC 3.1.2.2)
   enzyme: palmitoyl-CoA thioesterase, encoded by Pavir.7KG285830, Pavir.7KG285775, Pavir.2KG375580, Pavir.5NG170981, Pavir.7NG280800, Pavir.7NG280700, Pavir.5KG678500, Pavir.2NG435700, Pavir.4NG060101
12. palmitate + dioxygen + a reduced [NADPH-hemoprotein reductase] => 16-hydroxypalmitate + an oxidized [NADPH-hemoprotein reductase] + H2O (EC 1.14.14.80)
   no enzyme is linked to this step in the database
13. 16-hydroxypalmitate + NADP+ => H+ + 16-oxo-palmitate + NADPH (EC 1.1.1)
   enzyme: 16-hydroxypalmitate dehydrogenase, encoded by Pavir.7KG293500, Pavir.6NG202309, Pavir.1NG421800, Pavir.2KG326700, Pavir.6KG193000, Pavir.9KG363100, Pavir.1KG447400, Pavir.7NG297100, Pavir.2NG306700, Pavir.9NG496600, Pavir.9NG779777
14. 16-oxo-palmitate + NADP+ + H2O => 2 H+ + hexadecanedioate + NADPH (EC 1.2.1)
   no enzyme is linked to this step in the database
15. 16-hydroxypalmitate + coenzyme A + ATP => 16-hydroxypalmitoyl-CoA + diphosphate + AMP (EC 6.2.1.3)
   no enzyme is linked to this step in the database
   follows step 12
16. 16-hydroxypalmitoyl-CoA + NADPH + dioxygen + H+ => 10,16-dihydroxypalmitoyl-CoA + NADP+ + H2O (EC 1.14.13)
   no enzyme is linked to this step in the database

Genes (24): Pavir.6NG000701, Pavir.6NG002500, Pavir.9KG606300, Pavir.9NG721000, Pavir.7KG293500, Pavir.6NG202309, Pavir.1NG421800, Pavir.2KG326700, Pavir.6KG193000, Pavir.9KG363100, Pavir.1KG447400, Pavir.7NG297100, Pavir.2NG306700, Pavir.9NG496600, Pavir.9NG779777, Pavir.7KG285830, Pavir.7KG285775, Pavir.2KG375580, Pavir.5NG170981, Pavir.7NG280800, Pavir.7NG280700, Pavir.5KG678500, Pavir.2NG435700, Pavir.4NG060101

The pathway described above is: cutin biosynthesis

Identifier: PWY-321
Synonyms: cutin monomer biosynthesis
Pathway class: Epidermal Structures; Fatty Acid and Lipid Biosynthesis
Evidence in the reference record: experimental
References: PMID 18440267, 11493698, 17868380, 16404574

Summary (from the reference record of this pathway):
Above-ground epidermal surfaces of vascular plants are covered by a lipophilic layer known as the cuticle. The cuticle functions as a barrier to control the movement of gas, water and solute, as well as plant pathogens. Plant cuticles are composed of cutin and cuticular wax. Cutin is a polymer comprised of cutin monomers that are attached to each other by an ester linkage. Cutin monomers include C16 and C18 fatty acids and their derivatives, and glycerol. Among the fatty acid derivatives, ω-hydroxy-, polyhydroxy-, and epoxy-fatty acids are typical cutin monomers. α,ω-dicarboxylic acids are signatures of suberin (see suberin monomers biosynthesis), and are generally found in trace level in cutin. However, they count for more than 50% of cutin monomers in Arabidopsis. Among the enzymes characterized for the pathway, the Arabidopsis CYP86A8 and CYP94C1 both catalyze ω:-hydroxylation of fatty acids. However they displayed distinct substrate specificities. While, CYP86A8 was capable hydroxylate palmitate and stearate, but not expoxy fatty acids[PMID 11493698], CYP94C1 more effectively metabolized the latter[PMID 17868380]. A CYP P450 activity detected in soybean also had preference towards fatty acid epoxides.
